Organism: Alkalibacterium kapii. Proteins placed by automatic annotation (unreviewed entries).

Sub-pathway: FAD from FMN
Step 1 of 1: FAD synthase (EC 2.7.7.2); riboflavin kinase (EC 2.7.1.26). Genes: ribF (AKA01nite_05120, A0A511ARQ9)
  FMN + ATP + H(+) = FAD + diphosphate [RHEA:17237]
  riboflavin + ATP = FMN + ADP + H(+) [RHEA:14357]

Pathway: FAD biosynthesis (cofactor biosynthesis) in Alkalibacterium kapii.
